L-glutamine biosynthesis I

Organism: Mimulus guttatus
Source: MguttatusCyc enzyme list, placed on PMN pathways by enzyme name (computationally predicted pathway/genome database)

Identifier: GLNSYN-PWY
Synonyms: L-glutamine - L-glutamate pathway
Pathway class: Ammonia Assimilation; L-glutamine Biosynthesis
Part of: ammonia assimilation cycle I
Linked pathways: L-glutamate -> L-glutamate Biosynthesis
Evidence in the reference record: experimental

Summary (from the reference record of this pathway):
In addition to be a building block for protein synthesis, glutamine, along with glutamate, asparagine, and aspartate are used to transport nitrogen through out the plant, and they represent 70% total free amino acids in Arabidopsis. Nitrogen is first assimilated from the soil into glutamine and glutamate via glutamine synthetase and glutamate synthase, and later into aspartate and asparagine via aspartate aminotransferase and asparagine synthetase. Plants have two types of glutamine synthetase isoenzymes: one located in the cytosol (GS1) and the other in the chloroplast (GS2). The Arabidopsis GS1 is encoded by a small family of five genes, whereas GS2 is encoded by a single gene. GS1 is the major form of glutamine synthetase detected in the root. In leaves, both GS1 and GS2 are abundant. GS1 is induced by sucrose. GS2 is induced by light (indeed phytochrome) and sucrose. The sucrose-inductions of GS1 and GS2 are at both mRNA and enzyme activity levels. In contrast, amino acids (aspartate, asparagine, glutamate and glutamine) were shown to have an antagonistic effect on the sucrose-induction of GS1 and GS2. Thus, the metabolic regulation of GS1 and GS2 in plant is controlled by the relative ratio of carbon versus nitrogen[PMID 10482686].

Steps:
1. ammonium + L-glutamate + ATP => H+ + L-glutamine + ADP + phosphate (EC 6.3.1.2; GLUTAMINESYN-RXN)
   enzyme: glutamine synthetase, encoded by Migut.L01723, Migut.K00920, Migut.G00254, Migut.H02226, Migut.N00140, Migut.D01194

Genes (6): Migut.L01723, Migut.K00920, Migut.G00254, Migut.H02226, Migut.N00140, Migut.D01194
